Organism: Aquilegia oxysepala
Source: MapMan bin assignment (PLAZA 5.0)

Genes assigned to this bin (1):
- Aqoxy2G03376

MapMan bin: Lipid metabolism > glycerolipid biosynthesis > phosphatidate > plastidial phosphatidate biosynthesis > lysophosphatidate acyltransferase (ATS2)
Identifier: 5.2.1.1.3
Parent bin: Lipid metabolism > glycerolipid biosynthesis > phosphatidate > plastidial phosphatidate biosynthesis
